Lysine biosynthesis in Acinetobacter colistiniresistens
Subsystem of 1217696.3 (emmamglass/ProbioticsAndWomensHealth), a genome-scale metabolic model of Acinetobacter colistiniresistens. It holds 11 reactions and 21 genes.
The model file names no subsystems; reactions are grouped by the subsystem or pathway that their identifiers have in BiGG, VMH, KEGG or MetaCyc, so a group may be only a fragment of its pathway.
Gene identifiers with a prefix, such as dai:Desaci_2415, appear to be sequence matches in KEGG and can belong to other species.

1. 2-Aminoadipic Aminotransferase, EC 2.6.1.39
   2-Oxoglutarate + L-2-Aminoadipate <-> L-Glutamate + 2-Oxoadipate  (cytosol)
   Genes: dai:Desaci_2415 or has:Halsa_2304 or csq:CSCA_1167 or cck:Ccar_08480

2. N-Succinyl-L-2,6-Diaminoheptanedioate:2-Oxoglutarate Amino-Transferase, EC 2.6.1.17
   N-Succinyl-L-2,6-diaminopimelate + 2-Oxoglutarate <-> N-Succinyl-L-2-amino-6-oxopimelate + L-Glutamate  (cytosol)
   Genes: ads:FPL17_04415 or ads:FPL17_07095

3. Succinyl-Coa:2,3,4,5-Tetrahydropyridine-2,6-Dicarboxylate N-Succinyltransferase, EC 2.3.1.117
   H2O + Succinyl-CoA + tetrahydrodipicolinate <-> N-Succinyl-L-2-amino-6-oxopimelate + CoA  (cytosol)
   Genes: ahl:AHTJS_04805

4. (S)-2,3,4,5-tetrahydropyridine-2,6-dicarboxylate:NAD(P)+ oxidoreductase, EC 1.3.1.26
   tetrahydrodipicolinate + NAD <-> Dihydrodipicolinate + NADH + H+  (cytosol)
   Genes: bub:BW23_5579 or ads:FPL17_14585

5. (S)-2,3,4,5-tetrahydropyridine-2,6-dicarboxylate:NAD(P)+ oxidoreductase, EC 1.3.1.26
   NADP + tetrahydrodipicolinate <-> NADPH + H+ + Dihydrodipicolinate  (cytosol)
   Genes: bub:BW23_5579 or ads:FPL17_14585

6. N-Succinyl-LL-2,6-diaminoheptanedioate amidohydrolase, EC 3.5.1.18
   N-Succinyl-L-2,6-diaminopimelate + H2O <-> Succinate + LL-2,6-Diaminopimelate  (cytosol)
   Genes: pws:A7983_01480 or ads:FPL17_18150

7. DAPE, EC 5.1.1.7
   LL-2,6-Diaminopimelate <-> meso-2,6-Diaminopimelate  (cytosol)
   Genes: ads:FPL17_08525

8. DAP-decarboxylase, EC 4.1.1.20
   H+ + meso-2,6-Diaminopimelate -> L-Lysine + CO2  (cytosol)
   Genes: ads:FPL17_08530 or cpeg:CPELA_03230

9. Udp-N-Acetylmuramoyl-L-Alanyl-D-Glutamate:(L)-Meso-2,6-Diaminoheptanedioate Gamma-Ligase (Adp-Forming), EC 6.3.2.13
   ATP + meso-2,6-Diaminopimelate + UDP-N-acetylmuramoyl-L-alanyl-D-glutamate -> UDP-N-acetylmuramoyl-L-alanyl-D-gamma-glutamyl-meso-2-6-diaminopimelate + ADP + Phosphate + H+  (cytosol)
   Genes: ads:FPL17_15840

10. UDP-N-acetylmuramoyl-L-alanyl-D-glutamyl-meso-2,6-diaminopimeloyl-D-alanyl-D-alanine synthetase, EC 6.3.2.10, 6.3.2.15
   Ala-Ala + UDP-N-acetylmuramoyl-L-alanyl-D-gamma-glutamyl-meso-2-6-diaminopimelate + ATP <-> UDP-N-acetylmuramoyl-L-alanyl-D-glutamyl-6-carboxy-L-lysyl-D-alanyl- D-alanine + ADP + Phosphate + H+  (cytosol)
   Genes: hmo:HM1_1592 or ads:FPL17_15845 or net:Neut_0908 or halk:CUU95_12670 or dsf:UWK_01734

11. Acetyl-CoA:L-2,3,4,5-tetrahydrodipicolinate N2-acetyltransferase, EC 2.3.1.89
   H2O + Acetyl-CoA + tetrahydrodipicolinate <-> L-2-Acetamido-6-oxopimelate + CoA  (cytosol)
   Genes: fre:Franean1_5884